# O-Antigen nucleotide sugar biosynthesis - Legionella lansingensis
KEGG pathway llg00541
Organism: Legionella lansingensis (Prokaryotes > Bacteria > other Gammaproteobacteria > Legionella)
Projected from a reference pathway through KEGG orthologs, so not all of it need apply to this organism.
Class: Metabolism > Glycan biosynthesis and metabolism

[CMP-KDO biosynthesis, ribulose-5P => CMP-KDO (module M00063, complete in this genome)]
1. D-Ribulose 5-phosphate <=> D-Arabinose 5-phosphate. D-Arabinose 5-phosphate <=> D-Ribulose 5-phosphate (R01530, EC 5.3.1.13). Catalysed by arabinose-5-phosphate isomerase: kdsD (44548918_00886).
2. D-Arabinose 5-phosphate => 3-Deoxy-D-manno-octulosonate 8-phosphate. 3-Deoxy-D-manno-octulosonate 8-phosphate + Orthophosphate <=> Phosphoenolpyruvate + D-Arabinose 5-phosphate + H2O (R03254, EC 2.5.1.55). Catalysed by 2-dehydro-3-deoxyphosphooctonate aldolase (KDO 8-P synthase): kdsA (44548918_01533).
3. 3-Deoxy-D-manno-octulosonate 8-phosphate => 3-Deoxy-D-manno-octulosonate. 3-Deoxy-D-manno-octulosonate 8-phosphate + H2O <=> 3-Deoxy-D-manno-octulosonate + Orthophosphate (R03350, EC 3.1.3.45). Catalysed by 3-deoxy-D-manno-octulosonate 8-phosphate phosphatase (KDO 8-P phosphatase): kdsC (44548918_00885).
4. 3-Deoxy-D-manno-octulosonate => CMP-3-deoxy-D-manno-octulosonate. CTP + 3-Deoxy-D-manno-octulosonate <=> Diphosphate + CMP-3-deoxy-D-manno-octulosonate (R03351, EC 2.7.7.38). Catalysed by 3-deoxy-manno-octulosonate cytidylyltransferase (CMP-KDO synthetase): kdsB (44548918_01952).

[GDP-D-Rha4N biosynthesis, Fru-6P => GDP-D-Rha4N (module M01006, complete in this genome)]
1. D-Fructose 6-phosphate => D-Mannose 6-phosphate. D-Mannose 6-phosphate <=> D-Fructose 6-phosphate (R00772, EC 5.3.1.8). Catalysed by mannose-1-phosphate guanylyltransferase / mannose-6-phosphate isomerase: cpsB (44548918_01794).
2. D-Mannose 6-phosphate <=> D-Mannose 1-phosphate (R01818, EC 5.4.2.8). Catalysed by phosphomannomutase / phosphoglucomutase: manB (44548918_00390).
3. D-Mannose 1-phosphate <=> GDP-mannose. GTP + D-Mannose 1-phosphate <=> Diphosphate + GDP-mannose (R00885, EC 2.7.7.13). Catalysed by mannose-1-phosphate guanylyltransferase / mannose-6-phosphate isomerase: cpsB.
4. GDP-mannose => GDP-4-dehydro-6-deoxy-D-mannose. GDP-mannose <=> GDP-4-dehydro-6-deoxy-D-mannose + H2O (R00888, EC 4.2.1.47). Catalysed by GDPmannose 4,6-dehydratase: gmd (44548918_01768).
5. GDP-4-dehydro-6-deoxy-D-mannose => GDP-4-amino-4,6-dideoxy-alpha-D-mannose. GDP-4-amino-4,6-dideoxy-alpha-D-mannose + 2-Oxoglutarate <=> GDP-4-dehydro-6-deoxy-D-mannose + L-Glutamate (R10460, EC 2.6.1.102). Catalysed by perosamine synthetase: yvfE (44548918_01769).

[UDP-ManNAcA biosynthesis, UDP-GlcNAc => UDP-ManNAcA (module M01014, complete in this genome)]
1. UDP-N-acetyl-alpha-D-glucosamine <=> UDP-N-acetyl-D-mannosamine (R00420, EC 5.1.3.14). Catalysed by UDP-N-acetylglucosamine 2-epimerase (non-hydrolysing): wecB_2 (44548918_01790).
2. UDP-N-acetyl-D-mannosamine => UDP-N-acetyl-D-mannosaminouronate. UDP-N-acetyl-D-mannosamine + 2 NAD+ + H2O <=> UDP-N-acetyl-D-mannosaminouronate + 2 NADH + 2 H+ (R03317, EC 1.1.1.336). Catalysed by UDP-N-acetyl-D-mannosaminuronic acid dehydrogenase: capL (44548918_01791).

[dTDP-L-Rha biosynthesis, Glc-1P => dTDP-L-Rha (module M00793, partly present)]
1. D-Glucose 1-phosphate => dTDP-glucose. dTTP + D-Glucose 1-phosphate <=> Diphosphate + dTDP-glucose (R02328, EC 2.7.7.24). Catalysed by glucose-1-phosphate thymidylyltransferase: rmlA2 (44548918_01744).
2. dTDP-glucose => dTDP-4-oxo-6-deoxy-D-glucose. dTDP-glucose <=> dTDP-4-oxo-6-deoxy-D-glucose + H2O (R06513, EC 4.2.1.46). Catalysed by dTDP-glucose 4,6-dehydratase: rmlB (44548918_01745).
3. dTDP-4-oxo-6-deoxy-D-glucose => dTDP-4-dehydro-beta-L-rhamnose. Reaction R06514. No gene is listed for this step.
4. dTDP-4-dehydro-beta-L-rhamnose => dTDP-L-rhamnose. dTDP-L-rhamnose + NADP+ <=> dTDP-4-dehydro-beta-L-rhamnose + NADPH + H+ (R02777, EC 1.1.1.133). Catalysed by dTDP-4-dehydrorhamnose reductase: rmlD (44548918_01755).

[UDP-L-FucNAc biosynthesis, UDP-GlcNAc => UDP-L-FucNAc (module M00923, partly present)]
1. UDP-N-acetyl-alpha-D-glucosamine => UDP-2-acetamido-2,6-dideoxy-beta-L-arabino-hexos-4-ulose. UDP-N-acetyl-alpha-D-glucosamine <=> UDP-2-acetamido-2,6-dideoxy-beta-L-arabino-hexos-4-ulose + H2O (R09697, EC 4.2.1.115). Catalysed by UDP-N-acetylglucosamine 4,6-dehydratase: capD1 (44548918_01789).
2. UDP-2-acetamido-2,6-dideoxy-beta-L-arabino-hexos-4-ulose => UDP-2-acetamido-2,6-dideoxy-beta-L-lyxo-4-hexulose. Reaction R12553. No gene is listed for this step.
3. UDP-2-acetamido-2,6-dideoxy-beta-L-lyxo-4-hexulose => UDP-2-acetamido-2,6-dideoxy-beta-L-talose. Reaction R12552. No gene is listed for this step.
4. UDP-2-acetamido-2,6-dideoxy-beta-L-talose <=> UDP-N-acetyl-beta-L-fucosamine (R10676, EC 5.1.3.28). Catalysed by UDP-N-acetyl-L-fucosamine synthase: wecB_1 (44548918_01754).

[GDP-DDmanHep biosynthesis, sedoheptulose-7P => GDP-DDmanHep (module M01028, partly present)]
1. Sedoheptulose 7-phosphate <=> D-glycero-alpha-D-manno-Heptose 7-phosphate (R09769, EC 5.3.1.28). Catalysed by D-sedoheptulose 7-phosphate isomerase: yraO (44548918_02741).
2. D-glycero-alpha-D-manno-Heptose 7-phosphate => D-glycero-alpha-D-manno-Heptose 1,7-bisphosphate. Reaction R09770. No gene is listed for this step.
3. D-glycero-alpha-D-manno-Heptose 1,7-bisphosphate => D-glycero-alpha-D-manno-Heptose 1-phosphate. D-glycero-alpha-D-manno-Heptose 1,7-bisphosphate + H2O <=> D-glycero-alpha-D-manno-Heptose 1-phosphate + Orthophosphate (R09771, EC 3.1.3.83). Catalysed by D-glycero-D-manno-heptose 1,7-bisphosphate phosphatase: gmhB (44548918_00714).
4. D-glycero-alpha-D-manno-Heptose 1-phosphate => GDP-D-glycero-alpha-D-manno-heptose. Reaction R09772. No gene is listed for this step.

[UDP-QuiNAc biosynthesis, UDP-GlcNAc => UDP-QuiNAc (module M01009, partly present)]
1. UDP-N-acetyl-alpha-D-glucosamine => UDP-2-acetamido-4-dehydro-2,6-dideoxyglucose. Reaction R10266. No gene is listed for this step.
2. UDP-2-acetamido-4-dehydro-2,6-dideoxyglucose => UDP-2-acetamido-2,6-dideoxy-alpha-D-glucose. UDP-2-acetamido-4-dehydro-2,6-dideoxyglucose + NADPH + H+ <=> UDP-2-acetamido-2,6-dideoxy-alpha-D-glucose + NADP+ (R12556, EC 1.1.1.426). Catalysed by UDP-N-acetyl-alpha-D-quinovosamine dehydrogenase: galE (44548918_01752). Alternatively: UDP-2-acetamido-4-dehydro-2,6-dideoxyglucose + NADH + H+ <=> UDP-2-acetamido-2,6-dideoxy-alpha-D-glucose + NAD+ (R12760, EC 1.1.1.426). Catalysed by UDP-N-acetyl-alpha-D-quinovosamine dehydrogenase: galE.

[Further reactions]
UDP-glucose => UDP-glucuronate. UDP-glucose + H2O + 2 NAD+ <=> UDP-glucuronate + 2 NADH + 2 H+ (R00286, EC 1.1.1.22). Catalysed by UDPglucose 6-dehydrogenase: ugd (44548918_00823).
Sedoheptulose 7-phosphate <=> D-glycero-beta-D-manno-Heptose 7-phosphate (R05645, EC 5.3.1.28). Catalysed by D-sedoheptulose 7-phosphate isomerase: yraO.
D-glycero-beta-D-manno-Heptose 1,7-bisphosphate => D-glycero-beta-D-manno-Heptose 1-phosphate. D-glycero-beta-D-manno-Heptose 1,7-bisphosphate + H2O <=> D-glycero-beta-D-manno-Heptose 1-phosphate + Orthophosphate (R05647, EC 3.1.3.82). Catalysed by D-glycero-D-manno-heptose 1,7-bisphosphate phosphatase: gmhB.
CDP-4-dehydro-6-deoxy-D-glucose => CDP-4-dehydro-3,6-dideoxy-D-glucose. CDP-4-dehydro-3,6-dideoxy-D-glucose + NAD+ + H2O <=> CDP-4-dehydro-6-deoxy-D-glucose + NADH + H+ (R03391, EC 1.17.1.1). Catalysed by CDP-4-dehydro-6-deoxyglucose reductase, E3: ascD (44548918_02661).
CDP-4-dehydro-6-deoxy-D-glucose => CDP-4-dehydro-3,6-dideoxy-D-glucose. CDP-4-dehydro-3,6-dideoxy-D-glucose + NADP+ + H2O <=> CDP-4-dehydro-6-deoxy-D-glucose + NADPH + H+ (R03392, EC 1.17.1.1). Catalysed by CDP-4-dehydro-6-deoxyglucose reductase, E3: ascD.
UDP-2-acetamido-2-deoxy-alpha-D-ribo-hex-3-uluronate => UDP-2-acetamido-3-amino-2,3-dideoxy-alpha-D-glucuronate. UDP-2-acetamido-2-deoxy-alpha-D-ribo-hex-3-uluronate + L-Glutamate <=> UDP-2-acetamido-3-amino-2,3-dideoxy-alpha-D-glucuronate + 2-Oxoglutarate (R10141, EC 2.6.1.98). Catalysed by UDP-2-acetamido-2-deoxy-ribo-hexuluronate aminotransferase: arnB_1 (44548918_01052).
dTDP-4-oxo-6-deoxy-D-glucose => dTDP-4-amino-4,6-dideoxy-D-galactose. dTDP-4-amino-4,6-dideoxy-D-galactose + 2-Oxoglutarate <=> dTDP-4-oxo-6-deoxy-D-glucose + L-Glutamate (R04438, EC 2.6.1.59). Catalysed by dTDP-4-amino-4,6-dideoxygalactose transaminase: arnB_2 (44548918_01743).
D-Glucose 1-phosphate <=> UDP-glucose. UTP + D-Glucose 1-phosphate <=> Diphosphate + UDP-glucose (R00289, EC 2.7.7.9). Catalysed by UTP--glucose-1-phosphate uridylyltransferase: galU (44548918_00824).
N-Acetyl-alpha-D-glucosamine 1-phosphate => UDP-N-acetyl-alpha-D-glucosamine. UTP + N-Acetyl-alpha-D-glucosamine 1-phosphate <=> Diphosphate + UDP-N-acetyl-alpha-D-glucosamine (R00416, EC 2.7.7.23). Catalysed by bifunctional UDP-N-acetylglucosamine pyrophosphorylase / glucosamine-1-phosphate N-acetyltransferase: glmU (44548918_00075).

[Modules complete in this genome]
CMP-KDO biosynthesis, ribulose-5P => CMP-KDO (M00063)
GDP-D-Rha4N biosynthesis, Fru-6P => GDP-D-Rha4N (M01006)
UDP-ManNAcA biosynthesis, UDP-GlcNAc => UDP-ManNAcA (M01014)
